One subsystem of EMBL GEMs Ferrimonas futtsuensis DSM 18154, a genome-scale metabolic model of Ferrimonas futtsuensis DSM 18154: 197 reactions and 22 genes (part 2 of 2).
The model file names no subsystems; reactions are grouped by the subsystem or pathway that their identifiers have in BiGG, VMH, KEGG or MetaCyc, so a group may be only a fragment of its pathway.

105. Lysophospholipase L2 (2-acylglycerophosphoethanolamine, n-C18:1)
   2-Acyl-sn-glycero-3-phosphoethanolamine (n-C18:1) + H2O -> Sn-Glycero-3-phosphoethanolamine + H+ + Octadecenoate (n-C18:1)  (cytosol)
   Genes: WP_084643711.1

106. Lysophospholipase L2 (2-acylglycerophosphoglycerol, n-C12:0)
   2-Acyl-sn-glycero-3-phosphoglycerol (n-C12:0) + H2O -> Dodecanoate (n-C12:0) + Glycerophosphoglycerol + H+  (cytosol)
   Genes: WP_084643711.1

107. Glycerophosphodiester phosphodiesterase (Glycerophosphoglycerol), EC 3.1.4.46
   Glycerophosphoglycerol + H2O -> Glycerol + Glycerol 3-phosphate + H+  (cytosol)
   Genes: WP_028110020.1

108. Lysophospholipase L2 (2-acylglycerophosphoglycerol, n-C14:0)
   2-Acyl-sn-glycero-3-phosphoglycerol (n-C14:0) + H2O -> Glycerophosphoglycerol + H+ + Tetradecanoate (n-C14:0)  (cytosol)
   Genes: WP_084643711.1

109. Lysophospholipase L2 (2-acylglycerophosphoglycerol, n-C14:1)
   2-Acyl-sn-glycero-3-phosphoglycerol (n-C14:1) + H2O -> Glycerophosphoglycerol + H+ + Tetradecenoate (n-C14:1)  (cytosol)
   Genes: WP_084643711.1

110. Lysophospholipase L2 (2-acylglycerophosphoglycerol, n-C16:0)
   2-Acyl-sn-glycero-3-phosphoglycerol (n-C16:0) + H2O -> Glycerophosphoglycerol + H+ + Hexadecanoate (n-C16:0)  (cytosol)
   Genes: WP_084643711.1

111. Lysophospholipase L2 (2-acylglycerophosphoglycerol, n-C16:1)
   2-Acyl-sn-glycero-3-phosphoglycerol (n-C16:1) + H2O -> Glycerophosphoglycerol + H+ + Hexadecenoate (n-C16:1)  (cytosol)
   Genes: WP_084643711.1

112. Lysophospholipase L2 (2-acylglycerophosphoglycerol, n-C18:0)
   2-Acyl-sn-glycero-3-phosphoglycerol (n-C18:0) + H2O -> Glycerophosphoglycerol + H+ + Octadecanoate (n-C18:0)  (cytosol)
   Genes: WP_084643711.1

113. Lysophospholipase L2 (2-acylglycerophosphoglycerol, n-C18:1)
   2-Acyl-sn-glycero-3-phosphoglycerol (n-C18:1) + H2O -> Glycerophosphoglycerol + H+ + Octadecenoate (n-C18:1)  (cytosol)
   Genes: WP_084643711.1

114. Phosphatidylglycerol phosphate phosphatase (periplasm, n-C14:0), EC 3.1.3.27
   H2O + Phosphatidylglycerophosphate (didodecanoyl, n-C12:0) -> Phosphatidylglycerol (didodecanoyl, n-C12:0) + Phosphate  (periplasm)
   Genes: WP_028109892.1

115. Cardiolipin synthase (periplasmic, n-C12:0)
   2 Phosphatidylglycerol (didodecanoyl, n-C12:0) <-> Cardiolipin (tetradodecanoyl, n-C12:0) + Glycerol  (periplasm)
   Genes: WP_028108194.1 or WP_028111064.1

116. Cardiolipin hydrolase (periplasm, n-C12:0)
   Cardiolipin (tetradodecanoyl, n-C12:0) + H2O -> H+ + 1,2-didodecanoyl-sn-glycerol 3-phosphate + Phosphatidylglycerol (didodecanoyl, n-C12:0)  (periplasm)

117. Phospholipase A1 (phosphatidate, n-C12:0) (periplasm), EC 3.1.1.32
   H2O + 1,2-didodecanoyl-sn-glycerol 3-phosphate -> 2-dodecanoyl-sn-glycerol 3-phosphate + Dodecanoate (n-C12:0)  (periplasm)
   Genes: WP_084643797.1

118. Phospholipase A2 (phosphatidate, n-C12:0) (periplasm), EC 3.1.1.4
   H2O + 1,2-didodecanoyl-sn-glycerol 3-phosphate -> 1-dodecanoyl-sn-glycerol 3-phosphate + Dodecanoate (n-C12:0) + H+  (periplasm)
   Genes: WP_084643797.1

119. Lysophospholipase L1 (2-acylglycerophosphotidate, n-C12:0) (periplasm), EC 3.1.1.5
   1-dodecanoyl-sn-glycerol 3-phosphate + H2O -> Dodecanoate (n-C12:0) + Glycerol 3-phosphate + H+  (periplasm)
   Genes: WP_035385441.1

120. Phospholipase A1 (phosphatidylglycerol, n-C12:0) (periplasm)
   H2O + Phosphatidylglycerol (didodecanoyl, n-C12:0) -> 2-Acyl-sn-glycero-3-phosphoglycerol (n-C12:0) + Dodecanoate (n-C12:0) + H+  (periplasm)
   Genes: WP_084643797.1

121. Phospholipase A2 (phosphatidylglycerol, n-C12:0) (periplasm)
   H2O + Phosphatidylglycerol (didodecanoyl, n-C12:0) -> 1-Acyl-sn-glycero-3-phosphoglycerol (n-C12:0) + Dodecanoate (n-C12:0) + H+  (periplasm)
   Genes: WP_084643797.1

122. Lysophospholipase L1 (2-acylglycerophosphoglycerol, n-C12:0) (periplasm)
   1-Acyl-sn-glycero-3-phosphoglycerol (n-C12:0) + H2O -> Dodecanoate (n-C12:0) + Glycerophosphoglycerol + H+  (periplasm)
   Genes: WP_035385441.1

123. Cardiolipin synthase (periplasmic, n-C14:0)
   2 Phosphatidylglycerol (ditetradecanoyl, n-C14:0) <-> Cardiolipin (tetratetradecanoyl, n-C14:0) + Glycerol  (periplasm)
   Genes: WP_028108194.1 or WP_028111064.1

124. Cardiolipin hydrolase (periplasm, n-C14:0)
   Cardiolipin (tetratetradecanoyl, n-C14:0) + H2O -> H+ + 1,2-ditetradecanoyl-sn-glycerol 3-phosphate + Phosphatidylglycerol (ditetradecanoyl, n-C14:0)  (periplasm)

125. Phospholipase A1 (phosphatidate, n-C14:0) (periplasm), EC 3.1.1.32
   H2O + 1,2-ditetradecanoyl-sn-glycerol 3-phosphate -> 2-tetradecanoyl-sn-glycerol 3-phosphate + Tetradecanoate (n-C14:0)  (periplasm)
   Genes: WP_084643797.1

126. Phospholipase A2 (phosphatidate, n-C14:0) (periplasm), EC 3.1.1.4
   H2O + 1,2-ditetradecanoyl-sn-glycerol 3-phosphate -> 1-tetradecanoyl-sn-glycerol 3-phosphate + H+ + Tetradecanoate (n-C14:0)  (periplasm)
   Genes: WP_084643797.1

127. Lysophospholipase L1 (2-acylglycerophosphotidate, n-C14:0) (periplasm), EC 3.1.1.5
   1-tetradecanoyl-sn-glycerol 3-phosphate + H2O -> Glycerol 3-phosphate + H+ + Tetradecanoate (n-C14:0)  (periplasm)
   Genes: WP_035385441.1

128. Phospholipase A1 (phosphatidylglycerol, n-C14:0) (periplasm)
   H2O + Phosphatidylglycerol (ditetradecanoyl, n-C14:0) -> 2-Acyl-sn-glycero-3-phosphoglycerol (n-C14:0) + H+ + Tetradecanoate (n-C14:0)  (periplasm)
   Genes: WP_084643797.1

129. Phospholipase A2 (phosphatidylglycerol, n-C14:0) (periplasm)
   H2O + Phosphatidylglycerol (ditetradecanoyl, n-C14:0) -> 1-Acyl-sn-glycero-3-phosphoglycerol (n-C14:0) + H+ + Tetradecanoate (n-C14:0)  (periplasm)
   Genes: WP_084643797.1

130. Lysophospholipase L1 (2-acylglycerophosphoglycerol, n-C14:0) (periplasm)
   1-Acyl-sn-glycero-3-phosphoglycerol (n-C14:0) + H2O -> Glycerophosphoglycerol + H+ + Tetradecanoate (n-C14:0)  (periplasm)
   Genes: WP_035385441.1

131. Cardiolipin synthase (periplasmic, n-C14:1)
   2 Phosphatidylglycerol (ditetradec-7-enoyl, n-C14:1) <-> Cardiolipin (tetratetradec-7-enoyl, n-C14:1) + Glycerol  (periplasm)
   Genes: WP_028108194.1 or WP_028111064.1

132. Cardiolipin hydrolase (periplasm, n-C14:1)
   Cardiolipin (tetratetradec-7-enoyl, n-C14:1) + H2O -> H+ + 1,2-ditetradec-7-enoyl-sn-glycerol 3-phosphate + Phosphatidylglycerol (ditetradec-7-enoyl, n-C14:1)  (periplasm)

133. Phospholipase A1 (phosphatidate, n-C14:1) (periplasm), EC 3.1.1.32
   H2O + 1,2-ditetradec-7-enoyl-sn-glycerol 3-phosphate -> 2-tetradec-7-enoyl-sn-glycerol 3-phosphate + Tetradecenoate (n-C14:1)  (periplasm)
   Genes: WP_084643797.1

134. Phospholipase A2 (phosphatidate, n-C14:1) (periplasm), EC 3.1.1.4
   H2O + 1,2-ditetradec-7-enoyl-sn-glycerol 3-phosphate -> 1-tetradec-7-enoyl-sn-glycerol 3-phosphate + H+ + Tetradecenoate (n-C14:1)  (periplasm)
   Genes: WP_084643797.1

135. Lysophospholipase L1 (2-acylglycerophosphotidate, n-C14:1) (periplasm), EC 3.1.1.5
   1-tetradec-7-enoyl-sn-glycerol 3-phosphate + H2O -> Glycerol 3-phosphate + H+ + Tetradecenoate (n-C14:1)  (periplasm)
   Genes: WP_035385441.1

136. Phospholipase A1 (phosphatidylglycerol, n-C14:1) (periplasm)
   H2O + Phosphatidylglycerol (ditetradec-7-enoyl, n-C14:1) -> 2-Acyl-sn-glycero-3-phosphoglycerol (n-C14:1) + H+ + Tetradecenoate (n-C14:1)  (periplasm)
   Genes: WP_084643797.1

137. Phospholipase A2 (phosphatidylglycerol, n-C14:1) (periplasm)
   H2O + Phosphatidylglycerol (ditetradec-7-enoyl, n-C14:1) -> 1-Acyl-sn-glycero-3-phosphoglycerol (n-C14:1) + H+ + Tetradecenoate (n-C14:1)  (periplasm)
   Genes: WP_084643797.1

138. Lysophospholipase L1 (2-acylglycerophosphoglycerol, n-C14:1) (periplasm)
   1-Acyl-sn-glycero-3-phosphoglycerol (n-C14:1) + H2O -> Glycerophosphoglycerol + H+ + Tetradecenoate (n-C14:1)  (periplasm)
   Genes: WP_035385441.1

139. Cardiolipin synthase (periplasmic, n-C16:0)
   2 Phosphatidylglycerol (dihexadecanoyl, n-C16:0) <-> Cardiolipin (tetrahexadecanoyl, n-C16:0) + Glycerol  (periplasm)
   Genes: WP_028108194.1 or WP_028111064.1

140. Cardiolipin hydrolase (periplasm, n-C16:0)
   Cardiolipin (tetrahexadecanoyl, n-C16:0) + H2O -> H+ + 1,2-dihexadecanoyl-sn-glycerol 3-phosphate + Phosphatidylglycerol (dihexadecanoyl, n-C16:0)  (periplasm)

141. Phospholipase A1 (phosphatidate, n-C16:0) (periplasm), EC 3.1.1.32
   H2O + 1,2-dihexadecanoyl-sn-glycerol 3-phosphate -> 2-hexadecanoyl-sn-glycerol 3-phosphate + Hexadecanoate (n-C16:0)  (periplasm)
   Genes: WP_084643797.1

142. Phospholipase A2 (phosphatidate, n-C16:0) (periplasm), EC 3.1.1.4
   H2O + 1,2-dihexadecanoyl-sn-glycerol 3-phosphate -> 1-hexadecanoyl-sn-glycerol 3-phosphate + H+ + Hexadecanoate (n-C16:0)  (periplasm)
   Genes: WP_084643797.1

143. Lysophospholipase L1 (2-acylglycerophosphotidate, n-C16:0) (periplasm), EC 3.1.1.5
   1-hexadecanoyl-sn-glycerol 3-phosphate + H2O -> Glycerol 3-phosphate + H+ + Hexadecanoate (n-C16:0)  (periplasm)
   Genes: WP_035385441.1

144. Phospholipase A1 (phosphatidylglycerol, n-C16:0) (periplasm)
   H2O + Phosphatidylglycerol (dihexadecanoyl, n-C16:0) -> 2-Acyl-sn-glycero-3-phosphoglycerol (n-C16:0) + H+ + Hexadecanoate (n-C16:0)  (periplasm)
   Genes: WP_084643797.1

145. Phospholipase A2 (phosphatidylglycerol, n-C16:0) (periplasm)
   H2O + Phosphatidylglycerol (dihexadecanoyl, n-C16:0) -> 1-Acyl-sn-glycero-3-phosphoglycerol (n-C16:0) + H+ + Hexadecanoate (n-C16:0)  (periplasm)
   Genes: WP_084643797.1

146. Lysophospholipase L1 (2-acylglycerophosphoglycerol, n-C16:0) (periplasm)
   1-Acyl-sn-glycero-3-phosphoglycerol (n-C16:0) + H2O -> Glycerophosphoglycerol + H+ + Hexadecanoate (n-C16:0)  (periplasm)
   Genes: WP_035385441.1

147. Cardiolipin synthase (periplasmic, n-C16:1)
   2 Phosphatidylglycerol (dihexadec-9-enoyl, n-C16:1) <-> Cardiolipin (tetrahexadec-9-enoyl, n-C16:1) + Glycerol  (periplasm)
   Genes: WP_028108194.1 or WP_028111064.1

148. Cardiolipin hydrolase (periplasm, n-C16:1)
   Cardiolipin (tetrahexadec-9-enoyl, n-C16:1) + H2O -> H+ + 1,2-dihexadec-9-enoyl-sn-glycerol 3-phosphate + Phosphatidylglycerol (dihexadec-9-enoyl, n-C16:1)  (periplasm)

149. Phospholipase A1 (phosphatidate, n-C16:1) (periplasm)
   H2O + 1,2-dihexadec-9-enoyl-sn-glycerol 3-phosphate -> 2-hexadec-9-enoyl-sn-glycerol 3-phosphate + Hexadecenoate (n-C16:1)  (periplasm)
   Genes: WP_084643797.1

150. Phospholipase A2 (phosphatidate, n-C16:1) (periplasm)
   H2O + 1,2-dihexadec-9-enoyl-sn-glycerol 3-phosphate -> 1-hexadec-9-enoyl-sn-glycerol 3-phosphate + H+ + Hexadecenoate (n-C16:1)  (periplasm)
   Genes: WP_084643797.1

151. Lysophospholipase L1 (2-acylglycerophosphotidate, n-C16:1) (periplasm)
   1-hexadec-9-enoyl-sn-glycerol 3-phosphate + H2O -> Glycerol 3-phosphate + H+ + Hexadecenoate (n-C16:1)  (periplasm)
   Genes: WP_035385441.1

152. Phospholipase A1 (phosphatidylglycerol, n-C16:1) (periplasm)
   H2O + Phosphatidylglycerol (dihexadec-9-enoyl, n-C16:1) -> 2-Acyl-sn-glycero-3-phosphoglycerol (n-C16:1) + H+ + Hexadecenoate (n-C16:1)  (periplasm)
   Genes: WP_084643797.1

153. Phospholipase A2 (phosphatidylglycerol, n-C16:1) (periplasm)
   H2O + Phosphatidylglycerol (dihexadec-9-enoyl, n-C16:1) -> 1-Acyl-sn-glycero-3-phosphoglycerol (n-C16:1) + H+ + Hexadecenoate (n-C16:1)  (periplasm)
   Genes: WP_084643797.1

154. Lysophospholipase L1 (2-acylglycerophosphoglycerol, n-C16:1) (periplasm)
   1-Acyl-sn-glycero-3-phosphoglycerol (n-C16:1) + H2O -> Glycerophosphoglycerol + H+ + Hexadecenoate (n-C16:1)  (periplasm)
   Genes: WP_035385441.1

155. Cardiolipin synthase (periplasmic, n-C18:0)
   2 Phosphatidylglycerol (dioctadecanoyl, n-C18:0) <-> Cardiolipin (tetraoctadecanoyl, n-C18:0) + Glycerol  (periplasm)
   Genes: WP_028108194.1 or WP_028111064.1

156. Cardiolipin hydrolase (periplasm, n-C18:0)
   Cardiolipin (tetraoctadecanoyl, n-C18:0) + H2O -> H+ + 1,2-dioctadecanoyl-sn-glycerol 3-phosphate + Phosphatidylglycerol (dioctadecanoyl, n-C18:0)  (periplasm)

157. Phospholipase A1 (phosphatidate, n-C18:0) (periplasm), EC 3.1.1.32
   H2O + 1,2-dioctadecanoyl-sn-glycerol 3-phosphate -> 2-octadecanoyl-sn-glycerol 3-phosphate + Octadecanoate (n-C18:0)  (periplasm)
   Genes: WP_084643797.1

158. Phospholipase A2 (phosphatidate, n-C18:0) (periplasm), EC 3.1.1.4
   H2O + 1,2-dioctadecanoyl-sn-glycerol 3-phosphate -> 1-octadecanoyl-sn-glycerol 3-phosphate + H+ + Octadecanoate (n-C18:0)  (periplasm)
   Genes: WP_084643797.1

159. Lysophospholipase L1 (2-acylglycerophosphotidate, n-C18:0) (periplasm), EC 3.1.1.5
   1-octadecanoyl-sn-glycerol 3-phosphate + H2O -> Glycerol 3-phosphate + H+ + Octadecanoate (n-C18:0)  (periplasm)
   Genes: WP_035385441.1

160. Phospholipase A1 (phosphatidylglycerol, n-C18:0) (periplasm)
   H2O + Phosphatidylglycerol (dioctadecanoyl, n-C18:0) -> 2-Acyl-sn-glycero-3-phosphoglycerol (n-C18:0) + H+ + Octadecanoate (n-C18:0)  (periplasm)
   Genes: WP_084643797.1

161. Phospholipase A2 (phosphatidylglycerol, n-C18:0) (periplasm)
   H2O + Phosphatidylglycerol (dioctadecanoyl, n-C18:0) -> 1-Acyl-sn-glycero-3-phosphoglycerol (n-C18:0) + H+ + Octadecanoate (n-C18:0)  (periplasm)
   Genes: WP_084643797.1

162. Lysophospholipase L1 (2-acylglycerophosphoglycerol, n-C18:0) (periplasm)
   1-Acyl-sn-glycero-3-phosphoglycerol (n-C18:0) + H2O -> Glycerophosphoglycerol + H+ + Octadecanoate (n-C18:0)  (periplasm)
   Genes: WP_035385441.1

163. Cardiolipin synthase (periplasmic, n-C18:1)
   2 Phosphatidylglycerol (dioctadec-11-enoyl, n-C18:1) <-> Cardiolipin (tetraoctadec-11-enoyl, n-C18:1) + Glycerol  (periplasm)
   Genes: WP_028108194.1 or WP_028111064.1

164. Cardiolipin hydrolase (periplasm, n-C18:1)
   Cardiolipin (tetraoctadec-11-enoyl, n-C18:1) + H2O -> H+ + 1,2-dioctadec-11-enoyl-sn-glycerol 3-phosphate + Phosphatidylglycerol (dioctadec-11-enoyl, n-C18:1)  (periplasm)

165. Phospholipase A1 (phosphatidate, n-C18:1) (periplasm)
   H2O + 1,2-dioctadec-11-enoyl-sn-glycerol 3-phosphate -> 2-octadec-11-enoyl-sn-glycerol 3-phosphate + Octadecenoate (n-C18:1)  (periplasm)
   Genes: WP_084643797.1

166. Phospholipase A2 (phosphatidate, n-C18:1) (periplasm)
   H2O + 1,2-dioctadec-11-enoyl-sn-glycerol 3-phosphate -> 1-octadec-11-enoyl-sn-glycerol 3-phosphate + H+ + Octadecenoate (n-C18:1)  (periplasm)
   Genes: WP_084643797.1

167. Lysophospholipase L1 (2-acylglycerophosphotidate, n-C18:1) (periplasm)
   1-octadec-11-enoyl-sn-glycerol 3-phosphate + H2O -> Glycerol 3-phosphate + H+ + Octadecenoate (n-C18:1)  (periplasm)
   Genes: WP_035385441.1

168. Phospholipase A1 (phosphatidylglycerol, n-C18:1) (periplasm)
   H2O + Phosphatidylglycerol (dioctadec-11-enoyl, n-C18:1) -> 2-Acyl-sn-glycero-3-phosphoglycerol (n-C18:1) + H+ + Octadecenoate (n-C18:1)  (periplasm)
   Genes: WP_084643797.1

169. Phospholipase A2 (phosphatidylglycerol, n-C18:1) (periplasm)
   H2O + Phosphatidylglycerol (dioctadec-11-enoyl, n-C18:1) -> 1-Acyl-sn-glycero-3-phosphoglycerol (n-C18:1) + H+ + Octadecenoate (n-C18:1)  (periplasm)
   Genes: WP_084643797.1

170. Lysophospholipase L1 (2-acylglycerophosphoglycerol, n-C18:1) (periplasm)
   1-Acyl-sn-glycero-3-phosphoglycerol (n-C18:1) + H2O -> Glycerophosphoglycerol + H+ + Octadecenoate (n-C18:1)  (periplasm)
   Genes: WP_035385441.1

171. Phosphatidylglycerol phosphate phosphatase (periplasm, n-C14:0)
   H2O + Phosphatidylglycerophosphate (ditetradecanoyl, n-C14:0) -> Phosphatidylglycerol (ditetradecanoyl, n-C14:0) + Phosphate  (periplasm)
   Genes: WP_028109892.1

172. Phosphatidylglycerol phosphate phosphatase (periplasm, n-C14:1)
   H2O + Phosphatidylglycerophosphate (ditetradec-7-enoyl, n-C14:1) -> Phosphatidylglycerol (ditetradec-7-enoyl, n-C14:1) + Phosphate  (periplasm)
   Genes: WP_028109892.1

173. Phosphatidylglycerol phosphate phosphatase (periplasm, n-C16:0), EC 3.1.3.27
   H2O + Phosphatidylglycerophosphate (dihexadecanoyl, n-C16:0) -> Phosphatidylglycerol (dihexadecanoyl, n-C16:0) + Phosphate  (periplasm)
   Genes: WP_028109892.1

174. Phosphatidylglycerol phosphate phosphatase (periplasm, n-C16:1), EC 3.1.3.27
   H2O + Phosphatidylglycerophosphate (dihexadec-9-enoyl, n-C16:1) -> Phosphatidylglycerol (dihexadec-9-enoyl, n-C16:1) + Phosphate  (periplasm)
   Genes: WP_028109892.1

175. Phosphatidylglycerol phosphate phosphatase (periplasm, n-C18:0), EC 3.1.3.27
   H2O + Phosphatidylglycerophosphate (dioctadecanoyl, n-C18:0) -> Phosphatidylglycerol (dioctadecanoyl, n-C18:0) + Phosphate  (periplasm)
   Genes: WP_028109892.1

176. Phosphatidylglycerol phosphate phosphatase (periplasm, n-C18:1), EC 3.1.3.27
   H2O + Phosphatidylglycerophosphate (dioctadec-11-enoyl, n-C18:1) -> Phosphatidylglycerol (dioctadec-11-enoyl, n-C18:1) + Phosphate  (periplasm)
   Genes: WP_028109892.1

177. Phospholipase A1 (phosphatidylethanolamine, n-C12:0) (periplasm)
   H2O + Phosphatidylethanolamine (didodecanoyl, n-C12:0) -> 2-Acyl-sn-glycero-3-phosphoethanolamine (n-C12:0) + Dodecanoate (n-C12:0) + H+  (periplasm)
   Genes: WP_084643797.1

178. Phospholipase A1 (phosphatidylethanolamine, n-C14:0) (periplasm)
   H2O + Phosphatidylethanolamine (ditetradecanoyl, n-C14:0) -> 2-Acyl-sn-glycero-3-phosphoethanolamine (n-C14:0) + H+ + Tetradecanoate (n-C14:0)  (periplasm)
   Genes: WP_084643797.1

179. Phospholipase A1 (phosphatidylethanolamine, n-C14:1) (periplasm)
   H2O + Phosphatidylethanolamine (ditetradec-7-enoyl, n-C14:1) -> 2-Acyl-sn-glycero-3-phosphoethanolamine (n-C14:1) + H+ + Tetradecenoate (n-C14:1)  (periplasm)
   Genes: WP_084643797.1

180. Phospholipase A1 (phosphatidylethanolamine, n-C16:0) (periplasm), EC 3.1.1.32
   H2O + Phosphatidylethanolamine (dihexadecanoyl, n-C16:0) -> 2-Acyl-sn-glycero-3-phosphoethanolamine (n-C16:0) + H+ + Hexadecanoate (n-C16:0)  (periplasm)
   Genes: WP_084643797.1

181. Phospholipase A1 (phosphatidylethanolamine, n-C16:1) (periplasm)
   H2O + Phosphatidylethanolamine (dihexadec-9enoyl, n-C16:1) -> 2-Acyl-sn-glycero-3-phosphoethanolamine (n-C16:1) + H+ + Hexadecenoate (n-C16:1)  (periplasm)
   Genes: WP_084643797.1

182. Phospholipase A1 (phosphatidylethanolamine, n-C18:0) (periplasm), EC 3.1.1.32
   H2O + Phosphatidylethanolamine (dioctadecanoyl, n-C18:0) -> 2-Acyl-sn-glycero-3-phosphoethanolamine (n-C18:0) + H+ + Octadecanoate (n-C18:0)  (periplasm)
   Genes: WP_084643797.1

183. Phospholipase A1 (phosphatidylethanolamine, n-C18:1) (periplasm)
   H2O + Phosphatidylethanolamine (dioctadec-11-enoyl, n-C18:1) -> 2-Acyl-sn-glycero-3-phosphoethanolamine (n-C18:1) + H+ + Octadecenoate (n-C18:1)  (periplasm)
   Genes: WP_084643797.1

184. Phospholipase A2 (phosphatidylethanolamine, n-C12:0) (periplasm)
   H2O + Phosphatidylethanolamine (didodecanoyl, n-C12:0) -> 1-Acyl-sn-glycero-3-phosphoethanolamine (n-C12:0) + Dodecanoate (n-C12:0) + H+  (periplasm)
   Genes: WP_084643797.1

185. Lysophospholipase L1 (2-acylglycerophosphoethanolamine, n-C12:0) (periplasm)
   1-Acyl-sn-glycero-3-phosphoethanolamine (n-C12:0) + H2O -> Dodecanoate (n-C12:0) + Sn-Glycero-3-phosphoethanolamine + H+  (periplasm)
   Genes: WP_035385441.1

186. Phospholipase A2 (phosphatidylethanolamine, n-C14:0) (periplasm)
   H2O + Phosphatidylethanolamine (ditetradecanoyl, n-C14:0) -> 1-Acyl-sn-glycero-3-phosphoethanolamine (n-C14:0) + H+ + Tetradecanoate (n-C14:0)  (periplasm)
   Genes: WP_084643797.1

187. Lysophospholipase L1 (2-acylglycerophosphoethanolamine, n-C14:0) (periplasm)
   1-Acyl-sn-glycero-3-phosphoethanolamine (n-C14:0) + H2O -> Sn-Glycero-3-phosphoethanolamine + H+ + Tetradecanoate (n-C14:0)  (periplasm)
   Genes: WP_035385441.1

188. Phospholipase A2 (phosphatidylethanolamine, n-C14:1) (periplasm)
   H2O + Phosphatidylethanolamine (ditetradec-7-enoyl, n-C14:1) -> 1-Acyl-sn-glycero-3-phosphoethanolamine (n-C14:1) + H+ + Tetradecenoate (n-C14:1)  (periplasm)
   Genes: WP_084643797.1

189. Lysophospholipase L1 (2-acylglycerophosphoethanolamine, n-C14:1) (periplasm)
   1-Acyl-sn-glycero-3-phosphoethanolamine (n-C14:1) + H2O -> Sn-Glycero-3-phosphoethanolamine + H+ + Tetradecenoate (n-C14:1)  (periplasm)
   Genes: WP_035385441.1

190. Phospholipase A2 (phosphatidylethanolamine, n-C16:0) (periplasm)
   H2O + Phosphatidylethanolamine (dihexadecanoyl, n-C16:0) -> 1-Acyl-sn-glycero-3-phosphoethanolamine (n-C16:0) + H+ + Hexadecanoate (n-C16:0)  (periplasm)
   Genes: WP_084643797.1

191. Lysophospholipase L1 (2-acylglycerophosphoethanolamine, n-C16:0) (periplasm)
   1-Acyl-sn-glycero-3-phosphoethanolamine (n-C16:0) + H2O -> Sn-Glycero-3-phosphoethanolamine + H+ + Hexadecanoate (n-C16:0)  (periplasm)
   Genes: WP_035385441.1

192. Phospholipase A2 (phosphatidylethanolamine, n-C16:1) (periplasm)
   H2O + Phosphatidylethanolamine (dihexadec-9enoyl, n-C16:1) -> 1-Acyl-sn-glycero-3-phosphoethanolamine (n-C16:1) + H+ + Hexadecenoate (n-C16:1)  (periplasm)
   Genes: WP_084643797.1

193. Lysophospholipase L1 (2-acylglycerophosphoethanolamine, n-C16:1) (periplasm)
   1-Acyl-sn-glycero-3-phosphoethanolamine (n-C16:1) + H2O -> Sn-Glycero-3-phosphoethanolamine + H+ + Hexadecenoate (n-C16:1)  (periplasm)
   Genes: WP_035385441.1

194. Phospholipase A2 (phosphatidylethanolamine, n-C18:0) (periplasm)
   H2O + Phosphatidylethanolamine (dioctadecanoyl, n-C18:0) -> 1-Acyl-sn-glycero-3-phosphoethanolamine (n-C18:0) + H+ + Octadecanoate (n-C18:0)  (periplasm)
   Genes: WP_084643797.1

195. Lysophospholipase L1 (2-acylglycerophosphoethanolamine, n-C18:0) (periplasm)
   1-Acyl-sn-glycero-3-phosphoethanolamine (n-C18:0) + H2O -> Sn-Glycero-3-phosphoethanolamine + H+ + Octadecanoate (n-C18:0)  (periplasm)
   Genes: WP_035385441.1

196. Phospholipase A2 (phosphatidylethanolamine, n-C18:1) (periplasm)
   H2O + Phosphatidylethanolamine (dioctadec-11-enoyl, n-C18:1) -> 1-Acyl-sn-glycero-3-phosphoethanolamine (n-C18:1) + H+ + Octadecenoate (n-C18:1)  (periplasm)
   Genes: WP_084643797.1

197. Lysophospholipase L1 (2-acylglycerophosphoethanolamine, n-C18:1) (periplasm)
   1-Acyl-sn-glycero-3-phosphoethanolamine (n-C18:1) + H2O -> Sn-Glycero-3-phosphoethanolamine + H+ + Octadecenoate (n-C18:1)  (periplasm)
   Genes: WP_035385441.1

Subsystem: Glycerophospholipid metabolism